L-tryptophan biosynthesis in Mycobacterium conspicuum

Class: Amino-acid biosynthesis. Proteins placed by automatic annotation (unreviewed entries).

Sub-pathway: L-tryptophan from chorismate
Step 1 of 5: anthranilate synthase (EC 4.1.3.27). Genes: trpE (MCNS_23410, A0A1X1SZD8)
  chorismate + L-glutamine = anthranilate + pyruvate + L-glutamate + H(+) [RHEA:21732]
Step 3 of 5: phosphoribosylanthranilate isomerase (EC 5.3.1.24); 1-(5-phosphoribosyl)-5-[(5-phosphoribosylamino)methylideneamino]imidazole-4-carboxamide isomerase (EC 5.3.1.16). Genes: priA_2 (MCNS_23330, A0A1X1SZ13)
  N-(5-phospho-beta-D-ribosyl)anthranilate = 1-(2-carboxyphenylamino)-1-deoxy-D-ribulose 5-phosphate [RHEA:21540]
  1-(5-phospho-beta-D-ribosyl)-5-[(5-phospho-beta-D-ribosylamino)methylideneamino]imidazole-4-carboxamide = 5-[(5-phospho-1-deoxy-D-ribulos-1-ylimino)methylamino]-1-(5-phospho-beta-D-ribosyl)imidazole-4-carboxamide [RHEA:15469]
Step 4 of 5: indole-3-glycerol-phosphate synthase (EC 4.1.1.48). Genes: trpC (MCNS_23430, A0A1X1SZB1)
  1-(2-carboxyphenylamino)-1-deoxy-D-ribulose 5-phosphate + H(+) = (1S,2R)-1-C-(indol-3-yl)glycerol 3-phosphate + CO2 + H2O [RHEA:23476]
Step 5 of 5: tryptophan synthase (EC 4.2.1.20). Genes: trpA (MCNS_23450, A0A1X1SZB2), trpB (MCNS_23440, A0A1X1SZH4)
  (1S,2R)-1-C-(indol-3-yl)glycerol 3-phosphate + L-serine = D-glyceraldehyde 3-phosphate + L-tryptophan + H2O [RHEA:10532]
